Organism: Erigeron canadensis
Source: MapMan bin assignment (PLAZA 5.0)

Genes assigned to this bin (2):
- ECA233G3368
- ECA247G3107

MapMan bin: RNA biosynthesis > RNA polymerase II-dependent transcription > transcription co-activation > TAF module shared with SAGA/TFIId complexes > component TAF12
Identifier: 15.3.4.1.5
Parent bin: RNA biosynthesis > RNA polymerase II-dependent transcription > transcription co-activation > TAF module shared with SAGA/TFIId complexes
